Tricarboxylic acid cycle in Comamonas antarctica

Class: Carbohydrate metabolism. Proteins placed by automatic annotation (unreviewed entries).

Sub-pathway: succinate from succinyl-CoA (ligase route)
Step 1 of 1: succinate--CoA ligase (ADP-forming) (EC 6.2.1.5); succinate--CoA ligase (GDP-forming) (EC 6.2.1.4). Genes: sucC (HUK68_00520, A0A6N1WZH7), sucD (HUK68_00515, A0A6N1X0K1)
  succinate + ATP + CoA = succinyl-CoA + ADP + phosphate [RHEA:17661]
  GTP + succinate + CoA = succinyl-CoA + GDP + phosphate [RHEA:22120]

Sub-pathway: fumarate from succinate (eukaryal route)
Step 1 of 1: succinate dehydrogenase (EC 1.3.5.1). Genes: HUK68_05960 (A0A6N1X404)
  a quinone + succinate = fumarate + a quinol [RHEA:40523]

Sub-pathway: (S)-malate from fumarate
Step 1 of 1: fumarate hydratase (EC 4.2.1.2). Genes: fumC (HUK68_12390, A0A6N1X700)
  (S)-malate = fumarate + H2O [RHEA:12460]

Sub-pathway: oxaloacetate from (S)-malate (quinone route)
Step 1 of 1: malate dehydrogenase (quinone) (EC 1.1.5.4). Genes: mqo (HUK68_08455, A0A6N1X4Z9)
  (S)-malate + a quinone = a quinol + oxaloacetate [RHEA:46012]

Sub-pathway: isocitrate from oxaloacetate
Step 1 of 2: citrate synthase (unknown stereospecificity) (EC 2.3.3.16); citrate (Si)-synthase (EC 2.3.3.1). Genes: HUK68_05945 (A0A6N1WZP5)
  oxaloacetate + acetyl-CoA + H2O = citrate + CoA + H(+) [RHEA:16845]
Step 2 of 2: aconitate hydratase (EC 4.2.1.3). Genes: HUK68_06010 (A0A6N1X414), acnA (HUK68_21770, A0A6N1XBT0)
  citrate = D-threo-isocitrate [RHEA:10336]
Step 2 of 2: aconitate hydratase (EC 4.2.1.3); 2-methylisocitrate dehydratase (EC 4.2.1.99). Genes: acnB (HUK68_06000, A0A6N1X0I7)
  citrate = D-threo-isocitrate [RHEA:10336]
  (2S,3R)-3-hydroxybutane-1,2,3-tricarboxylate = 2-methyl-cis-aconitate + H2O [RHEA:17941]

Not placed at a step:
Other members. Genes: sdhD (HUK68_05965, A0A6N1WZH1), HUK68_19660 (A0A6N1X723), HUK68_21655 (A0A6N1XAW3)
